Organism: Schizosaccharomyces octosporus yFS286. Proteins placed by automatic annotation (unreviewed entries).

Sub-pathway: D-ribose 5-phosphate from beta-D-ribopyranose
Step 2 of 2: ribokinase (EC 2.7.1.15). Genes: SOCG_00980 (S9R4E9)
  D-ribose + ATP = D-ribose 5-phosphate + ADP + H(+) [RHEA:13697]

Pathway: D-ribose degradation (carbohydrate metabolism) in Schizosaccharomyces octosporus yFS286.
